Organism: Oryzomonas japonica. Proteins placed by automatic annotation (unreviewed entries).

Sub-pathway: dimethylallyl diphosphate from (2E)-4-hydroxy-3-methylbutenyl diphosphate
Step 1 of 1: 4-hydroxy-3-methylbut-2-enyl diphosphate reductase (EC 1.17.7.4). Genes: ispH (F6V25_03870, A0A7J4ZT93)
  isopentenyl diphosphate + 2 oxidized [2Fe-2S]-[ferredoxin] + H2O = (2E)-4-hydroxy-3-methylbut-2-enyl diphosphate + 2 reduced [2Fe-2S]-[ferredoxin] + 2 H(+) [RHEA:24488]
  dimethylallyl diphosphate + 2 oxidized [2Fe-2S]-[ferredoxin] + H2O = (2E)-4-hydroxy-3-methylbut-2-enyl diphosphate + 2 reduced [2Fe-2S]-[ferredoxin] + 2 H(+) [RHEA:24825]

Pathway: dimethylallyl diphosphate biosynthesis (isoprenoid biosynthesis) in Oryzomonas japonica.
